One subsystem of EMBL GEMs Microbacterium mangrovi MUSC 115, a genome-scale metabolic model of Microbacterium mangrovi MUSC 115: 4 reactions and 2 genes.
The model file names no subsystems; reactions are grouped by the subsystem or pathway that their identifiers have in BiGG, VMH, KEGG or MetaCyc, so a group may be only a fragment of its pathway.

1. Fatty acid synthase  n C140, EC 2.3.1.85
   Dodecanoate (n-C12:0) + 3 H+ + Malonyl-CoA + 2 Nicotinamide adenine dinucleotide phosphate - reduced => CO2 + Coenzyme A + H2O + 2 Nicotinamide adenine dinucleotide phosphate + Tetradecanoate (n-C14:0)  (cytosol)
   Genes: WP_039399215.1

2. PLCD
   H2O + Phosphatidyl 1D myo inositol => 1,2-Diacyl-sn-glycerol (dihexadecanoyl, n-C16:0) + H+ + 1D-myo-Inositol 1-phosphate  (cytosol)
   Genes: WP_039402303.1

3. PLIPA1E160, EC 3.1.1.32
   H2O + Phosphatidylethanolamine (dihexadecanoyl, n-C16:0) => 2-Acyl-sn-glycero-3-phosphoethanolamine (n-C16:0) + H+ + Hexadecanoate (n-C16:0)  (cytosol)

4. PLIPA1E180, EC 3.1.1.32
   H2O + Phosphatidylethanolamine (dioctadecanoyl, n-C18:0) => 2-Acyl-sn-glycero-3-phosphoethanolamine (n-C18:0) + H+ + Octadecanoate (n-C18:0)  (cytosol)

Subsystem: Fatty Acid Metabolism